NAD(+) biosynthesis in Actinacidiphila yanglinensis

Class: Cofactor biosynthesis. Proteins placed by automatic annotation (unreviewed entries).

Sub-pathway: iminoaspartate from L-aspartate (oxidase route)
Step 1 of 1: L-aspartate oxidase (EC 1.4.3.16). Genes: SAMN05216223_11938 (A0A1H6DSV1)
  L-aspartate + O2 = iminosuccinate + H2O2 [RHEA:25876]

Sub-pathway: nicotinate D-ribonucleotide from nicotinate
Step 1 of 1: nicotinate phosphoribosyltransferase (EC 6.3.4.21). Genes: SAMN05216223_11176 (A0A1H6D0G4)
  5-phospho-alpha-D-ribose 1-diphosphate + nicotinate + ATP + H2O = nicotinate beta-D-ribonucleotide + ADP + phosphate + diphosphate [RHEA:36163]

Sub-pathway: quinolinate from L-kynurenine
Step 2 of 3: kynureninase (EC 3.7.1.3). Genes: kynU (SAMN05216223_13040, A0A1H6E9K0)
  L-kynurenine + H2O = anthranilate + L-alanine + H(+) [RHEA:16813]
  3-hydroxy-L-kynurenine + H2O = 3-hydroxyanthranilate + L-alanine + H(+) [RHEA:25143]

Sub-pathway: quinolinate from iminoaspartate
Step 1 of 1: quinolinate synthase (EC 2.5.1.72). Genes: nadA (SAMN05216223_101474, A0A1H5TEV3)
  iminosuccinate + dihydroxyacetone phosphate = quinolinate + phosphate + 2 H2O + H(+) [RHEA:25888]

Sub-pathway: nicotinate D-ribonucleotide from quinolinate
Step 1 of 1: nicotinate-nucleotide diphosphorylase (carboxylating) (EC 2.4.2.19). Genes: SAMN05216223_11937 (A0A1H6DSP5)
  nicotinate beta-D-ribonucleotide + CO2 + diphosphate = quinolinate + 5-phospho-alpha-D-ribose 1-diphosphate + 2 H(+) [RHEA:12733]

Sub-pathway: deamido-NAD(+) from nicotinate D-ribonucleotide
Step 1 of 1: nicotinate-nucleotide adenylyltransferase (EC 2.7.7.18). Genes: nadD (SAMN05216223_11763, A0A1H6DM19)
  nicotinate beta-D-ribonucleotide + ATP + H(+) = deamido-NAD(+) + diphosphate [RHEA:22860]

Sub-pathway: NAD(+) from deamido-NAD(+) (L-Gln route)
Step 1 of 1: NAD(+) synthase (glutamine-hydrolyzing) (EC 6.3.5.1). Genes: nadE (SAMN05216223_101374, A0A1H5T594), nadE (SAMN05216223_103377, A0A1H5XSD3)
  deamido-NAD(+) + L-glutamine + ATP + H2O = L-glutamate + AMP + diphosphate + NAD(+) + H(+) [RHEA:24384]
